Organism: Melaminivora alkalimesophila. Proteins placed by automatic annotation (unreviewed entries).

Other members. Genes: DFR36_10373 (A0A317RBP9)

Pathway: bacterial cellulose biosynthesis (glycan metabolism) in Melaminivora alkalimesophila.
